# Dioxin degradation - Thalassospira lucentensis
KEGG pathway tlu00621
Organism: Thalassospira lucentensis (Prokaryotes > Bacteria > Alphaproteobacteria > Thalassospira)
Genes are placed on KEGG's reference pathway by orthology. The organism may not use every step.
Class: Metabolism > Xenobiotics biodegradation and metabolism

[Reactions]
  2-Hydroxy-2,4-pentadienoate => 4-Hydroxy-2-oxopentanoate. 2-Hydroxy-2,4-pentadienoate + H2O <=> 4-Hydroxy-2-oxopentanoate (R02601, EC 4.2.1.80). Catalysed by 2-keto-4-pentenoate hydratase: R1T41_01190.
  2-Hydroxymuconate <=> gamma-Oxalocrotonate (R03966, EC 5.3.2.6). Catalysed by 4-oxalocrotonate tautomerase: R1T41_20500.
